# Cited4
Organism: Mus musculus (translated from human by orthology)
Evidence: text mining, prediction, high-throughput screens or automatic expansion of pathway diagrams; not curated as such by hand
Identifier: Q9WUL8
Protein name: Cbp/p300-interacting transactivator 4

Text-mined or predicted regulation:
1. Tal1 (T-cell acute lymphocytic leukemia protein 1 homolog) regulates transcription of Cited4 [PAZAR, DoRothEA confidence D; PMID 21795385]
2. Tp53 (Cellular tumor antigen p53) regulates transcription of Cited4 [PAZAR, DoRothEA confidence D; PMID 21394211]
3. Transcription factors without a cited paper, each regulates transcription of Cited4: Cebpa, Ctcf, E2f4, Egr1, Esr1, Fos, Foxa1, Gata2, Gata3, Hnf4a, Mitf, Tfap2c [PAZAR, DoRothEA confidence D]; Stat1 [HOCOMOCO, PAZAR, DoRothEA confidence C]; Zc3h8 [ReMap, DoRothEA confidence D]